Isoprenoid biosynthesis in Desulfosarcina alkanivorans PL12

Genome GCF_009688945.1 (Thermodesulfobacteriota); 11 of 18 orthologous groups present.

- GlpA, Glycerol-3-phosphate dehydrogenase (COG0578; EC 1.1.5.3): DSCA_RS20605 (WP_155318219.1, 521 aa), DSCA_RS21845 (WP_155318455.1, 542 aa), DSCA_RS28380 (WP_155319647.1, 519 aa)
- GpsA, Glycerol-3-phosphate dehydrogenase (COG0240; EC 1.1.1.94): DSCA_RS12735 (WP_155316789.1, 360 aa), DSCA_RS30410 (WP_197904695.1, 344 aa)
- PksG, 3-hydroxy-3-methylglutaryl CoA synthase (COG3425; EC 2.3.3.10): DSCA_RS18305 (WP_167527853.1, 444 aa), DSCA_RS18455 (WP_155317822.1, 909 aa)
- LldD, Isopentenyl-diphosphate delta-isomerase (COG1304; EC 5.3.3.2): DSCA_RS07160 (WP_155315774.1, 336 aa), DSCA_RS30935 (WP_155320090.1, 339 aa)
- Dxr, 1-deoxy-D-xylulose 5-phosphate reductoisomerase (COG0743; EC 1.1.1.267): DSCA_RS31740 (WP_155320232.1, 387 aa)
- IspA, Geranylgeranyl pyrophosphate synthase (COG0142; EC 2.5.1.10): DSCA_RS04680 (WP_155315326.1, 297 aa), DSCA_RS17105 (WP_155317578.1, 326 aa)
- IspD, 2-C-methyl-D-erythritol 4-phosphate cytidylyltransferase (COG1211; EC 2.7.7.60): DSCA_RS06850 (WP_155315716.1, 232 aa)
- IspE, 4-diphosphocytidyl-2-C-methyl-D-erythritol 2-phosphate synthase (COG1947; EC 2.7.1.148): DSCA_RS27635 (WP_155319513.1, 296 aa)
- IspF, 2-C-methyl-D-erythritol 2,4-cyclodiphosphate synthase (COG0245; EC 4.6.1.12): DSCA_RS04570 (WP_155315304.1, 164 aa)
- IspG, 4-hydroxy-3-methylbut-2-enyl diphosphate synthase IspG/GcpE (COG0821; EC 1.17.7.1;EC 1.17.7.3): DSCA_RS15030 (WP_155317201.1, 360 aa)
- IspH, 4-Hydroxy-3-methylbut-2-enyl diphosphate reductase IspH (COG0761; EC 1.17.7.4): DSCA_RS25585 (WP_155319146.1, 579 aa)
Not found in this genome: DAK1 (COG2376), GldA (COG0371), HMG1 (COG1257), ERG12 (COG1577), ERG8 (COG3890), MVD1 (COG3407), Idi (COG1443)
